L-kynurenine degradation in Streptomyces venezuelae ATCC 10712

Class: Amino-acid degradation. Proteins placed by automatic annotation (unreviewed entries).

Sub-pathway: L-alanine and anthranilate from L-kynurenine
Step 1 of 1: kynureninase (EC 3.7.1.3). Genes: kynU (SVEN_3405, F2RAK9)
  L-kynurenine + H2O = anthranilate + L-alanine + H(+) [RHEA:16813]
  3-hydroxy-L-kynurenine + H2O = 3-hydroxyanthranilate + L-alanine + H(+) [RHEA:25143]
